Pyrimidine metabolism - Bufo gargarizans (Asiatic toad)
KEGG pathway bgar00240
Organism: Bufo gargarizans (Asiatic toad) (Eukaryotes > Animals > Amphibians > Anura)
The steps and any description are KEGG's general ones. This genome's genes are matched to them by orthology.
Class: Metabolism > Nucleotide metabolism

[Pyrimidine degradation, uracil => beta-alanine, thymine => 3-aminoisobutanoate (module M00046, complete in this genome)]
1. Uracil <=> 5,6-Dihydrouracil. 5,6-Dihydrouracil + NADP+ <=> Uracil + NADPH + H+ (R00978, EC 1.3.1.2). Catalysed by dihydropyrimidine dehydrogenase (NADP+): DPYD (122944045).
2. 5,6-Dihydrouracil <=> 3-Ureidopropionate. 5,6-Dihydrouracil + H2O <=> 3-Ureidopropionate (R02269, EC 3.5.2.2). Catalysed by dihydropyrimidinase: DPYS (122937949).
3. 3-Ureidopropionate => beta-Alanine. 3-Ureidopropionate + H2O <=> beta-Alanine + CO2 + Ammonia (R00905, EC 3.5.1.6). Catalysed by beta-ureidopropionase: UPB1 (122924424).
4. New starting compound: Thymine <=> (R)-5,6-Dihydrothymine. (R)-5,6-Dihydrothymine + NADP+ <=> Thymine + NADPH + H+ (R01415, EC 1.3.1.2). Catalysed by dihydropyrimidine dehydrogenase (NADP+): DPYD.
5. (R)-5,6-Dihydrothymine <=> (R)-3-Ureidoisobutyrate. (R)-5,6-Dihydrothymine + H2O <=> (R)-3-Ureidoisobutyrate (R03055, EC 3.5.2.2). Catalysed by dihydropyrimidinase: DPYS.
6. (R)-3-Ureidoisobutyrate => (R)-3-Amino-2-methylpropanoate. (R)-3-Ureidoisobutyrate + H2O <=> (R)-3-Amino-2-methylpropanoate + CO2 + Ammonia (R04666, EC 3.5.1.6). Catalysed by beta-ureidopropionase: UPB1.

[Pyrimidine deoxyribonucleotide biosynthesis, UDP => dTTP (module M00938, complete in this genome)]
1. UDP => dUDP. dUDP + Thioredoxin disulfide + H2O <=> Thioredoxin + UDP (R02018, EC 1.17.4.1). Catalysed by ribonucleoside-diphosphate reductase subunit M1: RRM1 (122945033); ribonucleoside-diphosphate reductase subunit M2: RRM2 (122934708), RRM2B (122937737), 122941736.
2. dUDP <=> dUTP. ATP + dUDP <=> ADP + dUTP (R02331, EC 2.7.4.6). Catalysed by nucleoside-diphosphate kinase: NME6 (122929739), NME7 (122930300), NME3 (122944917), NME4 (122945183), 122945674; adenylate/nucleoside-diphosphate kinase: AK9 (122935006).
3. dUTP => dUMP. dUTP + H2O <=> dUMP + Diphosphate (R02100, EC 3.6.1.23). Catalysed by dUTP diphosphatase: DUT (122929635).
4. dUMP => dTMP. dUMP + 5,10-Methylenetetrahydrofolate <=> Dihydrofolate + dTMP (R02101, EC 2.1.1.45). Catalysed by thymidylate synthase: TYMS (122938440).
5. dTMP => dTDP. ATP + dTMP <=> ADP + dTDP (R02094, EC 2.7.4.9). Catalysed by dTMP kinase: DTYMK (122934086).
6. dTDP <=> dTTP. ATP + dTDP <=> ADP + dTTP (R02093, EC 2.7.4.6). Catalysed by nucleoside-diphosphate kinase: NME6, NME7, NME3, NME4, 122945674; adenylate/nucleoside-diphosphate kinase: AK9.

[Pyrimidine ribonucleotide biosynthesis, UMP => UDP/UTP,CDP/CTP (module M00052, complete in this genome)]
1. UMP <=> UDP. ATP + UMP <=> ADP + UDP (R00158, EC 2.7.4.14). Catalysed by UMP-CMP kinase: CMPK1 (122943315); UMP-CMP kinase 2, mitochondrial: 122923174, CMPK2 (122934049).
2. UDP <=> UTP. ATP + UDP <=> ADP + UTP (R00156, EC 2.7.4.6). Catalysed by nucleoside-diphosphate kinase: NME6, NME7, NME3, NME4, 122945674; adenylate/nucleoside-diphosphate kinase: AK9.
3. UTP => CTP. ATP + UTP + Ammonia <=> ADP + Orthophosphate + CTP (R00571, EC 6.3.4.2). Catalysed by CTP synthase: CTPS2 (122932394), CTPS1 (122933161). Alternatively: ATP + UTP + L-Glutamine + H2O <=> ADP + Orthophosphate + CTP + L-Glutamate (R00573, EC 6.3.4.2). Catalysed by CTP synthase: CTPS2, CTPS1.
4. CTP <=> CDP. ATP + CDP <=> ADP + CTP (R00570, EC 2.7.4.6). Catalysed by nucleoside-diphosphate kinase: NME6, NME7, NME3, NME4, 122945674; adenylate/nucleoside-diphosphate kinase: AK9.

[Deoxyribonucleotide biosynthesis, ADP/GDP/CDP/UDP => dATP/dGTP/dCTP/dUTP (module M00053, complete in this genome)]
1. ADP => dADP. dADP + Thioredoxin disulfide + H2O <=> Thioredoxin + ADP (R02017, EC 1.17.4.1). Catalysed by ribonucleoside-diphosphate reductase subunit M1: RRM1; ribonucleoside-diphosphate reductase subunit M2: RRM2, RRM2B, 122941736.
2. dADP => dATP. ATP + dADP <=> ADP + dATP (R01137, EC 2.7.4.6). Catalysed by nucleoside-diphosphate kinase: NME6, NME7, NME3, NME4, 122945674; adenylate/nucleoside-diphosphate kinase: AK9.
3. New starting compound: GDP => dGDP. dGDP + Thioredoxin disulfide + H2O <=> GDP + Thioredoxin (R02019, EC 1.17.4.1). Catalysed by ribonucleoside-diphosphate reductase subunit M1: RRM1; ribonucleoside-diphosphate reductase subunit M2: RRM2, RRM2B, 122941736.
4. dGDP => dGTP. ATP + dGDP <=> ADP + dGTP (R01857, EC 2.7.4.6). Catalysed by nucleoside-diphosphate kinase: NME6, NME7, NME3, NME4, 122945674; adenylate/nucleoside-diphosphate kinase: AK9.
5. New starting compound: CDP => dCDP. dCDP + Thioredoxin disulfide + H2O <=> Thioredoxin + CDP (R02024, EC 1.17.4.1). Catalysed by ribonucleoside-diphosphate reductase subunit M1: RRM1; ribonucleoside-diphosphate reductase subunit M2: RRM2, RRM2B, 122941736.
6. dCDP <=> dCTP. ATP + dCDP <=> ADP + dCTP (R02326, EC 2.7.4.6). Catalysed by nucleoside-diphosphate kinase: NME6, NME7, NME3, NME4, 122945674; adenylate/nucleoside-diphosphate kinase: AK9.
7. New starting compound: UDP => dUDP. Reaction R02018 (RRM1, RRM2, RRM2B, 122941736), as in step 1 of module M00938.
8. dUDP <=> dUTP. Reaction R02331 (NME6, NME7, NME3, NME4, 122945674, AK9), as in step 2 of module M00938.

[De novo pyrimidine biosynthesis, glutamine (+ PRPP) => UMP (module M00051, partly present)]
1. L-Glutamine => Carbamoyl phosphate. 2 ATP + L-Glutamine + HCO3- + H2O <=> 2 ADP + Orthophosphate + L-Glutamate + Carbamoyl phosphate (R00575, EC 6.3.5.5). Catalysed by carbamoyl-phosphate synthase / aspartate carbamoyltransferase / dihydroorotase: 122923352, CAD (122934160).
2. Carbamoyl phosphate => N-Carbamoyl-L-aspartate. Carbamoyl phosphate + L-Aspartate <=> Orthophosphate + N-Carbamoyl-L-aspartate (R01397, EC 2.1.3.2). Catalysed by carbamoyl-phosphate synthase / aspartate carbamoyltransferase / dihydroorotase: 122923352, CAD.
3. N-Carbamoyl-L-aspartate <=> (S)-Dihydroorotate. (S)-Dihydroorotate + H2O <=> N-Carbamoyl-L-aspartate (R01993, EC 3.5.2.3). Catalysed by carbamoyl-phosphate synthase / aspartate carbamoyltransferase / dihydroorotase: 122923352, CAD.
4. (S)-Dihydroorotate <=> Orotate. (S)-Dihydroorotate + Quinone <=> Orotate + Hydroquinone (R01868, EC 1.3.5.2). Catalysed by dihydroorotate dehydrogenase: DHODH (122920565).
5. Orotate + 5-Phospho-alpha-D-ribose 1-diphosphate <=> Orotidine 5'-phosphate. Orotidine 5'-phosphate + Diphosphate <=> Orotate + 5-Phospho-alpha-D-ribose 1-diphosphate (R01870, EC 2.4.2.10). Catalysed by uridine monophosphate synthetase: 122938569, UMPS (122942077).
6. Orotidine 5'-phosphate => UMP. Orotidine 5'-phosphate <=> UMP + CO2 (R00965, EC 4.1.1.23). Catalysed by uridine monophosphate synthetase: 122938569, UMPS.

[Further reactions]
  UMP => Uridine. UMP + H2O <=> Uridine + Orthophosphate (R00963, EC 3.1.3.5). Catalysed by 5'-nucleotidase: NT5DC4 (122927372), NT5C1A (122932202), 122935737, NT5C2 (122940979), NT5M (122944455); 5'-nucleotidase: NT5E (122934137).
  Uridine => UMP. ATP + Uridine <=> ADP + UMP (R00964, EC 2.7.1.48). Catalysed by uridine kinase: 122919949, 122922670, UCKL1 (122940267), UCK2 (122943402), UCK1 (122946487).
  Uracil <=> Pseudouridine 5'-phosphate. Uracil + D-Ribose 5-phosphate <=> Pseudouridine 5'-phosphate + H2O (R01055, EC 4.2.1.70). Catalysed by pseudouridylate synthase / pseudouridine kinase: 122921949.
  Uridine => UMP. UTP + Uridine <=> UDP + UMP (R00967). Catalysed by uridine kinase: 122919949, 122922670, UCKL1, UCK2, UCK1.
  Uridine => UMP. GTP + Uridine <=> GDP + UMP (R00968, EC 2.7.1.48). Catalysed by uridine kinase: 122919949, 122922670, UCKL1, UCK2, UCK1.
  Uridine => UMP. ITP + Uridine <=> IDP + UMP (R00970). Catalysed by uridine kinase: 122919949, 122922670, UCKL1, UCK2, UCK1.
  Uridine <=> Uracil. Uridine + Orthophosphate <=> Uracil + alpha-D-Ribose 1-phosphate (R01876, EC 2.4.2.3). Catalysed by uridine phosphorylase: UPP1 (122939262), UPP2 (122945665).
  Uridine => UMP. dGTP + Uridine <=> dGDP + UMP (R01880). Catalysed by uridine kinase: 122919949, 122922670, UCKL1, UCK2, UCK1.
  Uridine => UMP. dTTP + Uridine <=> dTDP + UMP (R02097). Catalysed by uridine kinase: 122919949, 122922670, UCKL1, UCK2, UCK1.
  Uridine => UMP. dCTP + Uridine <=> dCDP + UMP (R02327). Catalysed by uridine kinase: 122919949, 122922670, UCKL1, UCK2, UCK1.
  Uridine => UMP. dUTP + Uridine <=> dUDP + UMP (R02332). Catalysed by uridine kinase: 122919949, 122922670, UCKL1, UCK2, UCK1.
  UDP => UMP. UDP + H2O <=> UMP + Orthophosphate (R00155, EC 3.6.1.5, 3.6.1.6). Catalysed by apyrase: 122922116, ENTPD3 (122938712), ENTPD1 (122940173), ENTPD8 (122946420), 122946629; ectonucleoside triphosphate diphosphohydrolase 5/6: ENTPD5 (122921549), 122934982; soluble calcium-activated nucleotidase 1: CANT1 (122940305); ectonucleoside triphosphate diphosphohydrolase 4: ENTPD4 (122927398).
  dUMP => dUDP. ATP + dUMP <=> ADP + dUDP (R02098, EC 2.7.4.9). Catalysed by dTMP kinase: DTYMK.
  dUMP => Deoxyuridine. dUMP + H2O <=> Deoxyuridine + Orthophosphate (R02102, EC 3.1.3.5). Catalysed by 5'-nucleotidase: NT5DC4, NT5C1A, 122935737, NT5C2, NT5M; 5'-nucleotidase: NT5E.
  Deoxyuridine => dUMP. ATP + Deoxyuridine <=> ADP + dUMP (R02099, EC 2.7.1.21). Catalysed by thymidine kinase: TK2 (122920853).
  Deoxyuridine <=> Uracil. Deoxyuridine + Orthophosphate <=> Uracil + 2-Deoxy-D-ribose 1-phosphate (R02484, EC 2.4.2.3, 2.4.2.4). Catalysed by uridine phosphorylase: UPP1, UPP2; thymidine phosphorylase: TYMP (122929741).
  dTMP => Thymidine. dTMP + H2O <=> Thymidine + Orthophosphate (R01569, EC 3.1.3.5). Catalysed by 5'-nucleotidase: NT5DC4, NT5C1A, 122935737, NT5C2, NT5M; 5'-nucleotidase: NT5E.
  Thymidine => dTMP. ATP + Thymidine <=> ADP + dTMP (R01567, EC 2.7.1.21). Catalysed by thymidine kinase: TK2.
  Thymidine <=> Thymine + 2-Deoxy-D-ribose 1-phosphate. Thymidine + Orthophosphate <=> Thymine + 2-Deoxy-D-ribose 1-phosphate (R01570, EC 2.4.2.4). Catalysed by thymidine phosphorylase: TYMP.
  dTDP => dTMP. dTDP + H2O <=> dTMP + Orthophosphate (R02092, EC 3.6.1.5). Catalysed by apyrase: 122922116, ENTPD3, ENTPD1, ENTPD8, 122946629.
  dTTP => dTDP. dTTP + H2O <=> dTDP + Orthophosphate (R02095, EC 3.6.1.5). Catalysed by apyrase: 122922116, ENTPD3, ENTPD1, ENTPD8, 122946629.
  dTTP => dTMP. dTTP + H2O <=> dTMP + Diphosphate (R11323, EC 3.6.1.9, 3.6.1.-). Catalysed by ectonucleotide pyrophosphatase/phosphodiesterase family member 1/3: ENPP3 (122934190), ENPP1 (122935687); putative bifunctional nucleoside triphosphate pyrophosphatase / methyltransferase: ASMTL (122930547).
  UTP => UDP. UTP + H2O <=> UDP + Orthophosphate (R00159, EC 3.6.1.5). Catalysed by apyrase: 122922116, ENTPD3, ENTPD1, ENTPD8, 122946629.
  UTP => UMP. UTP + H2O <=> UMP + Diphosphate (R00662, EC 3.6.1.9, 3.6.1.-). Catalysed by ectonucleotide pyrophosphatase/phosphodiesterase family member 1/3: ENPP3, ENPP1; putative bifunctional nucleoside triphosphate pyrophosphatase / methyltransferase: ASMTL.
  CTP => CMP. CTP + H2O <=> CMP + Diphosphate (R00515, EC 3.6.1.9, 3.6.1.-). Catalysed by ectonucleotide pyrophosphatase/phosphodiesterase family member 1/3: ENPP3, ENPP1; putative bifunctional nucleoside triphosphate pyrophosphatase / methyltransferase: ASMTL.
  Cytidine => CMP. ATP + Cytidine <=> ADP + CMP (R00513, EC 2.7.1.48). Catalysed by uridine kinase: 122919949, 122922670, UCKL1, UCK2, UCK1.
  CMP => Cytidine. CMP + H2O <=> Cytidine + Orthophosphate (R00511, EC 3.1.3.5, 3.1.3.91). Catalysed by 5'-nucleotidase: NT5DC4, NT5C1A, 122935737, NT5C2, NT5M; 5'-nucleotidase: NT5E; 7-methylguanosine nucleotidase: NT5C3A (122938809), 122942164.
  Cytidine => CMP. UTP + Cytidine <=> UDP + CMP (R00516). Catalysed by uridine kinase: 122919949, 122922670, UCKL1, UCK2, UCK1.
  CMP <=> CDP. ATP + CMP <=> ADP + CDP (R00512, EC 2.7.4.14). Catalysed by UMP-CMP kinase: CMPK1; UMP-CMP kinase 2, mitochondrial: 122923174, CMPK2.
  CDP => CMP. CDP + H2O <=> CMP + Orthophosphate (R00514, EC 3.6.1.5). Catalysed by apyrase: 122922116, ENTPD3, ENTPD1, ENTPD8, 122946629.
  dCTP => dCMP. dCTP + H2O <=> dCMP + Diphosphate (R01668, EC 3.6.1.12). Catalysed by dCTP diphosphatase: DCTPP1 (122945239).
  dCMP => dUMP. dCMP + H2O <=> dUMP + Ammonia (R01663, EC 3.5.4.12). Catalysed by dCMP deaminase: DCTD (122933416).
  dCMP => Deoxycytidine. dCMP + H2O <=> Deoxycytidine + Orthophosphate (R01664, EC 3.1.3.5). Catalysed by 5'-nucleotidase: NT5DC4, NT5C1A, 122935737, NT5C2, NT5M; 5'-nucleotidase: NT5E.
  Deoxycytidine => dCMP. ATP + Deoxycytidine <=> ADP + dCMP (R01666, EC 2.7.1.74). Catalysed by deoxycitidine/deoxyadenosine/deoxyguanosine kinase: DCK (122926083), 122939815.
  dCMP <=> dCDP. ATP + dCMP <=> ADP + dCDP (R01665, EC 2.7.4.14). Catalysed by UMP-CMP kinase: CMPK1; UMP-CMP kinase 2, mitochondrial: 122923174, CMPK2.
  2'-Deoxy-5-hydroxymethylcytidine-5'-diphosphate => 2'-Deoxy-5-hydroxymethylcytidine-5'-triphosphate. 2'-Deoxy-5-hydroxymethylcytidine-5'-diphosphate + ATP <=> 2'-Deoxy-5-hydroxymethylcytidine-5'-triphosphate + ADP (R00139, EC 2.7.4.6). Catalysed by nucleoside-diphosphate kinase: NME6, NME7, NME3, NME4, 122945674.
  Deoxycytidine => Deoxyuridine. Deoxycytidine + H2O <=> Deoxyuridine + Ammonia (R02485, EC 3.5.4.5). Catalysed by cytidine deaminase: CDA (122927054).
  Cytidine => CMP. GTP + Cytidine <=> GDP + CMP (R00517, EC 2.7.1.48). Catalysed by uridine kinase: 122919949, 122922670, UCKL1, UCK2, UCK1.
  Cytidine => CMP. dATP + Cytidine <=> dADP + CMP (R01548). Catalysed by uridine kinase: 122919949, 122922670, UCKL1, UCK2, UCK1.
  Cytidine => Uridine. Cytidine + H2O <=> Uridine + Ammonia (R01878, EC 3.5.4.5). Catalysed by cytidine deaminase: CDA.
  Cytidine => CMP. dGTP + Cytidine <=> dGDP + CMP (R02091). Catalysed by uridine kinase: 122919949, 122922670, UCKL1, UCK2, UCK1.
  Cytidine => CMP. dCTP + Cytidine <=> dCDP + CMP (R02371). Catalysed by uridine kinase: 122919949, 122922670, UCKL1, UCK2, UCK1.
  Cytidine => CMP. dUTP + Cytidine <=> dUDP + CMP (R02372). Catalysed by uridine kinase: 122919949, 122922670, UCKL1, UCK2, UCK1.
  CTP => CDP. CTP + H2O <=> CDP + Orthophosphate (R00569, EC 3.6.1.5). Catalysed by apyrase: 122922116, ENTPD3, ENTPD1, ENTPD8, 122946629.
  P1,P4-Bis(5'-uridyl) tetraphosphate => UTP. P1,P4-Bis(5'-uridyl) tetraphosphate + H2O <=> UTP + UMP (R00969, EC 3.6.1.17). Catalysed by bis(5'-nucleosidyl)-tetraphosphatase: NUDT2 (122924819).
  Pseudouridine => Pseudouridine 5'-phosphate. ATP + Pseudouridine <=> ADP + Pseudouridine 5'-phosphate (R03315, EC 2.7.1.83). Catalysed by pseudouridylate synthase / pseudouridine kinase: 122921949.

[Modules complete in this genome]
  Pyrimidine degradation, uracil => beta-alanine, thymine => 3-aminoisobutanoate (M00046)
  Pyrimidine ribonucleotide biosynthesis, UMP => UDP/UTP,CDP/CTP (M00052)
  Deoxyribonucleotide biosynthesis, ADP/GDP/CDP/UDP => dATP/dGTP/dCTP/dUTP (M00053)
  Pyrimidine deoxyribonucleotide biosynthesis, UDP => dTTP (M00938)
